AGORA2 Flavonifractor plautii ERR2221213: Glyoxylate and dicarboxylate metabolism
Organism: Flavonifractor plautii ERR2221213
5 reactions and 6 genes.

- glyoxylate + H2O + NAD+ → 2 H+ + NADH + oxalate(2-) in the cytosol. Glyoxylate Oxidase, encoded by ERR2221213.contigs.RAST.CDS.275.
- 2-phosphonatoglycolate(3-) + H2O → glycolate + phosphate in the cytosol. Phosphoglycolate Phosphatase (EC 3.1.3.18), encoded by ERR2221213.contigs.RAST.CDS.910.
- L-tartrate → H2O + Oxaloacetate in the cytosol. L(+)-tartrate dehydratase (EC 4.2.1.32), encoded by ERR2221213.contigs.RAST.CDS.1292 or (ERR2221213.contigs.RAST.CDS.1356 or ERR2221213.contigs.RAST.CDS.1293).
- 2-Hydroxy-3-oxopropanoate + H+ + NADH → D-glycerate + NAD+ in the cytosol. tartronate semialdehyde reductase irreversible, encoded by ERR2221213.contigs.RAST.CDS.3585.
- 2-Hydroxy-3-oxopropanoate + H+ + NADPH ⇌ D-glycerate + NADP+ in the cytosol. tartronate semialdehyde reductase, NADP (EC 1.1.1.60), encoded by ERR2221213.contigs.RAST.CDS.3585.